MapMan bin: Coenzyme metabolism > iron-sulfur cluster assembly machinery > plastidial SUF system > transfer phase > redox-dependent regulator (BolA4)
Species: Sorghum bicolor
Database: MapMan bin assignment (PLAZA 5.0)
Identifier: 7.11.1.2.5
Parent bin: Coenzyme metabolism > iron-sulfur cluster assembly machinery > plastidial SUF system > transfer phase

Genes assigned to this bin (1):
- LOC8072940 (protein BOLA4, chloroplastic/mitochondrial)
